D-tagatose 6-phosphate degradation in Photobacterium sanctipauli

Class: Carbohydrate metabolism. Proteins placed by automatic annotation (unreviewed entries).

Other members. Genes: C9I98_02455 (A0A2T3P0W3), C9I98_02565 (A0A2T3P122)
